Organism: Oryza sativa Japonica Group
Source: PlantRegMap (part 1 of 10)

Genes with the motif in their promoter (16442):
60SP0, ASA2, BIP1, CFL1, ChrSy.fgenesh.gene.24, ChrSy.fgenesh.gene.26, ChrSy.fgenesh.gene.28, ChrSy.fgenesh.gene.30, ChrSy.fgenesh.gene.37, ChrSy.fgenesh.gene.47, ChrSy.fgenesh.gene.49, ChrSy.fgenesh.gene.5, ChrSy.fgenesh.gene.50, ChrSy.fgenesh.gene.51, ChrSy.fgenesh.gene.55, ChrSy.fgenesh.gene.6, ChrSy.fgenesh.gene.66, ChrSy.fgenesh.gene.67, ChrSy.fgenesh.gene.69, ChrSy.fgenesh.gene.70, ChrSy.fgenesh.gene.71, ChrSy.fgenesh.gene.74, ChrSy.fgenesh.gene.80, ChrSy.fgenesh.gene.85, ChrSy.fgenesh.gene.86,
ChrSy.fgenesh.gene.89, ChrUn.fgenesh.gene.13, ChrUn.fgenesh.gene.17, ChrUn.fgenesh.gene.19, ChrUn.fgenesh.gene.25, ChrUn.fgenesh.gene.38, ChrUn.fgenesh.gene.39, ChrUn.fgenesh.gene.52, ChrUn.fgenesh.gene.53, ChrUn.fgenesh.gene.54, ChrUn.fgenesh.gene.61, ChrUn.fgenesh.gene.63, ChrUn.fgenesh.gene.65, ChrUn.fgenesh.gene.66, ChrUn.fgenesh.gene.68, ChrUn.fgenesh.gene.69, ChrUn.fgenesh.gene.71, ChrUn.fgenesh.gene.73, ChrUn.fgenesh.gene.74, ChrUn.fgenesh.gene.78, ChrUn.fgenesh.gene.79, ChrUn.fgenesh.gene.81, ChrUn.fgenesh.gene.83, ChrUn.fgenesh.gene.85, ChrUn.fgenesh.gene.86,
ChrUn.fgenesh.gene.92, ChrUn.fgenesh.gene.94, ChrUn.fgenesh.gene.96, CRO1, DCD1, FBA1, FEN1A, GA20OX3, GATA15, KIN14I, KIN7J, LOC_Os01g01019, LOC_Os01g01030, LOC_Os01g01060, LOC_Os01g01110, LOC_Os01g01115, LOC_Os01g01130, LOC_Os01g01230, LOC_Os01g01250, LOC_Os01g01302, LOC_Os01g01369, LOC_Os01g01380, LOC_Os01g01420, LOC_Os01g01440, LOC_Os01g01500,
LOC_Os01g01510, LOC_Os01g01540, LOC_Os01g01550, LOC_Os01g01570, LOC_Os01g01580, LOC_Os01g01590, LOC_Os01g01620, LOC_Os01g01689, LOC_Os01g01730, LOC_Os01g01760, LOC_Os01g01810, LOC_Os01g01830, LOC_Os01g01860, LOC_Os01g01900, LOC_Os01g01910, LOC_Os01g01930, LOC_Os01g01960, LOC_Os01g02100, LOC_Os01g02139, LOC_Os01g02170, LOC_Os01g02180, LOC_Os01g02200, LOC_Os01g02310, LOC_Os01g02320, LOC_Os01g02334,
LOC_Os01g02470, LOC_Os01g02480, LOC_Os01g02580, LOC_Os01g02720, LOC_Os01g02860, LOC_Os01g02880, LOC_Os01g02970, LOC_Os01g02980, LOC_Os01g02990, LOC_Os01g03010, LOC_Os01g03020, LOC_Os01g03030, LOC_Os01g03050, LOC_Os01g03070, LOC_Os01g03110, LOC_Os01g03210, LOC_Os01g03220, LOC_Os01g03250, LOC_Os01g03280, LOC_Os01g03350, LOC_Os01g03380, LOC_Os01g03410, LOC_Os01g03464, LOC_Os01g03600, LOC_Os01g03630,
LOC_Os01g03650, LOC_Os01g03660, LOC_Os01g03770, LOC_Os01g03820, LOC_Os01g03860, LOC_Os01g03900, LOC_Os01g03940, LOC_Os01g03970, LOC_Os01g03980, LOC_Os01g03989, LOC_Os01g04020, LOC_Os01g04110, LOC_Os01g04130, LOC_Os01g04230, LOC_Os01g04250, LOC_Os01g04350, LOC_Os01g04530, LOC_Os01g04580, LOC_Os01g04600, LOC_Os01g04660, LOC_Os01g04680, LOC_Os01g04699, LOC_Os01g04720, LOC_Os01g04730, LOC_Os01g04780,
LOC_Os01g04790, LOC_Os01g04860, LOC_Os01g04900, LOC_Os01g04910, LOC_Os01g04990, LOC_Os01g05000, LOC_Os01g05010, LOC_Os01g05050, LOC_Os01g05060, LOC_Os01g05090, LOC_Os01g05120, LOC_Os01g05140, LOC_Os01g05180, LOC_Os01g05200, LOC_Os01g05210, LOC_Os01g05280, LOC_Os01g05289, LOC_Os01g05340, LOC_Os01g05350, LOC_Os01g05370, LOC_Os01g05440, LOC_Os01g05450, LOC_Os01g05460, LOC_Os01g05470, LOC_Os01g05510,
LOC_Os01g05530, LOC_Os01g05540, LOC_Os01g05550, LOC_Os01g05560, LOC_Os01g05580, LOC_Os01g05680, LOC_Os01g05770, LOC_Os01g05800, LOC_Os01g05820, LOC_Os01g05850, LOC_Os01g05860, LOC_Os01g05870, LOC_Os01g06000, LOC_Os01g06040, LOC_Os01g06080, LOC_Os01g06110, LOC_Os01g06130, LOC_Os01g06140, LOC_Os01g06150, LOC_Os01g06240, LOC_Os01g06250, LOC_Os01g06290, LOC_Os01g06330, LOC_Os01g06340, LOC_Os01g06350,
LOC_Os01g06360, LOC_Os01g06370, LOC_Os01g06380, LOC_Os01g06390, LOC_Os01g06400, LOC_Os01g06410, LOC_Os01g06420, LOC_Os01g06430, LOC_Os01g06440, LOC_Os01g06454, LOC_Os01g06460, LOC_Os01g06470, LOC_Os01g06510, LOC_Os01g06540, LOC_Os01g06570, LOC_Os01g06600, LOC_Os01g06610, LOC_Os01g06630, LOC_Os01g06650, LOC_Os01g06710, LOC_Os01g06750, LOC_Os01g06800, LOC_Os01g06810, LOC_Os01g06910, LOC_Os01g06940,
LOC_Os01g06970, LOC_Os01g06990, LOC_Os01g07000, LOC_Os01g07050, LOC_Os01g07060, LOC_Os01g07080, LOC_Os01g07110, LOC_Os01g07120, LOC_Os01g07160, LOC_Os01g07170, LOC_Os01g07260, LOC_Os01g07320, LOC_Os01g07340, LOC_Os01g07350, LOC_Os01g07364, LOC_Os01g07382, LOC_Os01g07430, LOC_Os01g07490, LOC_Os01g07500, LOC_Os01g07590, LOC_Os01g07610, LOC_Os01g07640, LOC_Os01g07660, LOC_Os01g07670, LOC_Os01g07680,
LOC_Os01g07870, LOC_Os01g07880, LOC_Os01g07900, LOC_Os01g07910, LOC_Os01g07930, LOC_Os01g07950, LOC_Os01g08010, LOC_Os01g08020, LOC_Os01g08050, LOC_Os01g08150, LOC_Os01g08160, LOC_Os01g08180, LOC_Os01g08290, LOC_Os01g08300, LOC_Os01g08320, LOC_Os01g08360, LOC_Os01g08464, LOC_Os01g08510, LOC_Os01g08560, LOC_Os01g08570, LOC_Os01g08580, LOC_Os01g08590, LOC_Os01g08600, LOC_Os01g08610, LOC_Os01g08630,
LOC_Os01g08640, LOC_Os01g08670, LOC_Os01g08680, LOC_Os01g08690, LOC_Os01g08760, LOC_Os01g08770, LOC_Os01g08790, LOC_Os01g08820, LOC_Os01g08830, LOC_Os01g08850, LOC_Os01g08880, LOC_Os01g08930, LOC_Os01g08960, LOC_Os01g08970, LOC_Os01g08990, LOC_Os01g09020, LOC_Os01g09060, LOC_Os01g09110, LOC_Os01g09130, LOC_Os01g09140, LOC_Os01g09150, LOC_Os01g09160, LOC_Os01g09212, LOC_Os01g09230, LOC_Os01g09246,
LOC_Os01g09260, LOC_Os01g09270, LOC_Os01g09280, LOC_Os01g09290, LOC_Os01g09340, LOC_Os01g09350, LOC_Os01g09360, LOC_Os01g09400, LOC_Os01g09420, LOC_Os01g09430, LOC_Os01g09460, LOC_Os01g09500, LOC_Os01g09510, LOC_Os01g09530, LOC_Os01g09560, LOC_Os01g09650, LOC_Os01g09660, LOC_Os01g09665, LOC_Os01g09680, LOC_Os01g09720, LOC_Os01g09750, LOC_Os01g09770, LOC_Os01g09830, LOC_Os01g09870, LOC_Os01g09880,
LOC_Os01g09940, LOC_Os01g10000, LOC_Os01g10010, LOC_Os01g10040, LOC_Os01g10060, LOC_Os01g10090, LOC_Os01g10100, LOC_Os01g10150, LOC_Os01g10195, LOC_Os01g10230, LOC_Os01g10240, LOC_Os01g10260, LOC_Os01g10270, LOC_Os01g10280, LOC_Os01g10290, LOC_Os01g10300, LOC_Os01g10310, LOC_Os01g10320, LOC_Os01g10340, LOC_Os01g10350, LOC_Os01g10420, LOC_Os01g10460, LOC_Os01g10470, LOC_Os01g10480, LOC_Os01g10490,
LOC_Os01g10560, LOC_Os01g10580, LOC_Os01g10600, LOC_Os01g10610, LOC_Os01g10630, LOC_Os01g10680, LOC_Os01g10750, LOC_Os01g10760, LOC_Os01g10780, LOC_Os01g10790, LOC_Os01g10820, LOC_Os01g10900, LOC_Os01g10930, LOC_Os01g10940, LOC_Os01g11020, LOC_Os01g11070, LOC_Os01g11080, LOC_Os01g11190, LOC_Os01g11230, LOC_Os01g11260, LOC_Os01g11340, LOC_Os01g11350, LOC_Os01g11360, LOC_Os01g11370, LOC_Os01g11480,
LOC_Os01g11500, LOC_Os01g11580, LOC_Os01g11600, LOC_Os01g11670, LOC_Os01g11690, LOC_Os01g11740, LOC_Os01g11770, LOC_Os01g11780, LOC_Os01g11830, LOC_Os01g11880, LOC_Os01g11920, LOC_Os01g11970, LOC_Os01g12020, LOC_Os01g12090, LOC_Os01g12140, LOC_Os01g12180, LOC_Os01g12220, LOC_Os01g12230, LOC_Os01g12240, LOC_Os01g12270, LOC_Os01g12381, LOC_Os01g12390, LOC_Os01g12460, LOC_Os01g12464, LOC_Os01g12470,
LOC_Os01g12480, LOC_Os01g12500, LOC_Os01g12520, LOC_Os01g12610, LOC_Os01g12670, LOC_Os01g12690, LOC_Os01g12700, LOC_Os01g12710, LOC_Os01g12780, LOC_Os01g12800, LOC_Os01g12860, LOC_Os01g12870, LOC_Os01g12880, LOC_Os01g12890, LOC_Os01g12910, LOC_Os01g12920, LOC_Os01g12930, LOC_Os01g12940, LOC_Os01g12950, LOC_Os01g13010, LOC_Os01g13050, LOC_Os01g13070, LOC_Os01g13080, LOC_Os01g13100, LOC_Os01g13150,
LOC_Os01g13170, LOC_Os01g13200, LOC_Os01g13250, LOC_Os01g13270, LOC_Os01g13310, LOC_Os01g13320, LOC_Os01g13330, LOC_Os01g13340, LOC_Os01g13420, LOC_Os01g13500, LOC_Os01g13550, LOC_Os01g13590, LOC_Os01g13660, LOC_Os01g13670, LOC_Os01g13680, LOC_Os01g13720, LOC_Os01g13730, LOC_Os01g13800, LOC_Os01g13810, LOC_Os01g13820, LOC_Os01g13840, LOC_Os01g13870, LOC_Os01g14000, LOC_Os01g14040, LOC_Os01g14070,
LOC_Os01g14080, LOC_Os01g14110, LOC_Os01g14120, LOC_Os01g14130, LOC_Os01g14170, LOC_Os01g14180, LOC_Os01g14190, LOC_Os01g14220, LOC_Os01g14230, LOC_Os01g14270, LOC_Os01g14280, LOC_Os01g14310, LOC_Os01g14320, LOC_Os01g14330, LOC_Os01g14340, LOC_Os01g14390, LOC_Os01g14410, LOC_Os01g14420, LOC_Os01g14430, LOC_Os01g14440, LOC_Os01g14514, LOC_Os01g14540, LOC_Os01g14620, LOC_Os01g14630, LOC_Os01g14730,
LOC_Os01g14760, LOC_Os01g14800, LOC_Os01g14820, LOC_Os01g14830, LOC_Os01g14840, LOC_Os01g14870, LOC_Os01g14880, LOC_Os01g14890, LOC_Os01g14900, LOC_Os01g14940, LOC_Os01g14960, LOC_Os01g14970, LOC_Os01g15020, LOC_Os01g15210, LOC_Os01g15250, LOC_Os01g15270, LOC_Os01g15290, LOC_Os01g15300, LOC_Os01g15320, LOC_Os01g15390, LOC_Os01g15420, LOC_Os01g15448, LOC_Os01g15510, LOC_Os01g15520, LOC_Os01g15530,
LOC_Os01g15630, LOC_Os01g15660, LOC_Os01g15780, LOC_Os01g15790, LOC_Os01g15800, LOC_Os01g15850, LOC_Os01g15860, LOC_Os01g15920, LOC_Os01g15934, LOC_Os01g15950, LOC_Os01g16020, LOC_Os01g16100, LOC_Os01g16110, LOC_Os01g16146, LOC_Os01g16210, LOC_Os01g16230, LOC_Os01g16310, LOC_Os01g16330, LOC_Os01g16340, LOC_Os01g16414, LOC_Os01g16440, LOC_Os01g16510, LOC_Os01g16540, LOC_Os01g16590, LOC_Os01g16610,
LOC_Os01g16640, LOC_Os01g16650, LOC_Os01g16670, LOC_Os01g16714, LOC_Os01g16730, LOC_Os01g16750, LOC_Os01g16850, LOC_Os01g16890, LOC_Os01g16900, LOC_Os01g16910, LOC_Os01g16920, LOC_Os01g16930, LOC_Os01g16970, LOC_Os01g16990, LOC_Os01g17000, LOC_Os01g17010, LOC_Os01g17020, LOC_Os01g17030, LOC_Os01g17040, LOC_Os01g17050, LOC_Os01g17065, LOC_Os01g17080, LOC_Os01g17150, LOC_Os01g17160, LOC_Os01g17180,
LOC_Os01g17279, LOC_Os01g17300, LOC_Os01g17320, LOC_Os01g17330, LOC_Os01g17410, LOC_Os01g17430, LOC_Os01g17450, LOC_Os01g17980, LOC_Os01g17990, LOC_Os01g18000, LOC_Os01g18010, LOC_Os01g18030, LOC_Os01g18060, LOC_Os01g18070, LOC_Os01g18130, LOC_Os01g18140, LOC_Os01g18150, LOC_Os01g18160, LOC_Os01g18200, LOC_Os01g18230, LOC_Os01g18250, LOC_Os01g18310, LOC_Os01g18320, LOC_Os01g18340, LOC_Os01g18350,
LOC_Os01g18400, LOC_Os01g18410, LOC_Os01g18440, LOC_Os01g18470, LOC_Os01g18490, LOC_Os01g18500, LOC_Os01g18530, LOC_Os01g18560, LOC_Os01g18584, LOC_Os01g18620, LOC_Os01g18670, LOC_Os01g18680, LOC_Os01g18720, LOC_Os01g18730, LOC_Os01g18744, LOC_Os01g18760, LOC_Os01g18770, LOC_Os01g18790, LOC_Os01g18850, LOC_Os01g18860, LOC_Os01g18880, LOC_Os01g18920, LOC_Os01g18950, LOC_Os01g18980, LOC_Os01g19000,
LOC_Os01g19010, LOC_Os01g19050, LOC_Os01g19080, LOC_Os01g19150, LOC_Os01g19160, LOC_Os01g19190, LOC_Os01g19200, LOC_Os01g19210, LOC_Os01g19230, LOC_Os01g19250, LOC_Os01g19260, LOC_Os01g19300, LOC_Os01g19320, LOC_Os01g19340, LOC_Os01g19350, LOC_Os01g19400, LOC_Os01g19420, LOC_Os01g19470, LOC_Os01g19490, LOC_Os01g19570, LOC_Os01g19610, LOC_Os01g19670, LOC_Os01g19780, LOC_Os01g19840, LOC_Os01g19894,
LOC_Os01g19910, LOC_Os01g19970, LOC_Os01g19990, LOC_Os01g20000, LOC_Os01g20060, LOC_Os01g20120, LOC_Os01g20140, LOC_Os01g20190, LOC_Os01g20710, LOC_Os01g20720, LOC_Os01g20770, LOC_Os01g20800, LOC_Os01g20850, LOC_Os01g20860, LOC_Os01g20894, LOC_Os01g20910, LOC_Os01g20920, LOC_Os01g21100, LOC_Os01g21110, LOC_Os01g21210, LOC_Os01g21260, LOC_Os01g21270, LOC_Os01g21290, LOC_Os01g21380, LOC_Os01g21390,
LOC_Os01g21400, LOC_Os01g21450, LOC_Os01g21490, LOC_Os01g21520, LOC_Os01g21560, LOC_Os01g21585, LOC_Os01g21620, LOC_Os01g21660, LOC_Os01g21700, LOC_Os01g21750, LOC_Os01g21780, LOC_Os01g21800, LOC_Os01g21810, LOC_Os01g21860, LOC_Os01g21920, LOC_Os01g21940, LOC_Os01g21990, LOC_Os01g22000, LOC_Os01g22039, LOC_Os01g22050, LOC_Os01g22070, LOC_Os01g22080, LOC_Os01g22100, LOC_Os01g22150, LOC_Os01g22190,
LOC_Os01g22209, LOC_Os01g22309, LOC_Os01g22390, LOC_Os01g22430, LOC_Os01g22440, LOC_Os01g22480, LOC_Os01g22490, LOC_Os01g22500, LOC_Os01g22560, LOC_Os01g22570, LOC_Os01g22600, LOC_Os01g22630, LOC_Os01g22640, LOC_Os01g22720, LOC_Os01g22740, LOC_Os01g22850, LOC_Os01g22870, LOC_Os01g22880, LOC_Os01g23010, LOC_Os01g23060, LOC_Os01g23130, LOC_Os01g23144, LOC_Os01g23180, LOC_Os01g23239, LOC_Os01g23290,
LOC_Os01g23330, LOC_Os01g23380, LOC_Os01g23390, LOC_Os01g23460, LOC_Os01g23520, LOC_Os01g23610, LOC_Os01g23640, LOC_Os01g23650, LOC_Os01g23660, LOC_Os01g23770, LOC_Os01g23820, LOC_Os01g23900, LOC_Os01g23940, LOC_Os01g23970, LOC_Os01g24070, LOC_Os01g24190, LOC_Os01g24210, LOC_Os01g24240, LOC_Os01g24260, LOC_Os01g24280, LOC_Os01g24350, LOC_Os01g24420, LOC_Os01g24440, LOC_Os01g24480, LOC_Os01g24510,
LOC_Os01g24530, LOC_Os01g24600, LOC_Os01g24620, LOC_Os01g24650, LOC_Os01g24690, LOC_Os01g24720, LOC_Os01g24750, LOC_Os01g24770, LOC_Os01g24790, LOC_Os01g24870, LOC_Os01g24930, LOC_Os01g24970, LOC_Os01g25040, LOC_Os01g25100, LOC_Os01g25110, LOC_Os01g25130, LOC_Os01g25189, LOC_Os01g25210, LOC_Os01g25230, LOC_Os01g25240, LOC_Os01g25260, LOC_Os01g25270, LOC_Os01g25360, LOC_Os01g25520, LOC_Os01g25530,
LOC_Os01g25600, LOC_Os01g25610, LOC_Os01g25650, LOC_Os01g25660, LOC_Os01g25700, LOC_Os01g25880, LOC_Os01g25890, LOC_Os01g25920, LOC_Os01g25940, LOC_Os01g26060, LOC_Os01g26090, LOC_Os01g26100, LOC_Os01g26130, LOC_Os01g26280, LOC_Os01g26390, LOC_Os01g26400, LOC_Os01g26930, LOC_Os01g26990, LOC_Os01g27020, LOC_Os01g27040, LOC_Os01g27050, LOC_Os01g27080, LOC_Os01g27160, LOC_Os01g27280, LOC_Os01g27320,
LOC_Os01g27490, LOC_Os01g27510, LOC_Os01g27570, LOC_Os01g27680, LOC_Os01g27710, LOC_Os01g27800, LOC_Os01g27820, LOC_Os01g27880, LOC_Os01g27890, LOC_Os01g27910, LOC_Os01g27990, LOC_Os01g28000, LOC_Os01g28050, LOC_Os01g28150, LOC_Os01g28160, LOC_Os01g28170, LOC_Os01g28184, LOC_Os01g28200, LOC_Os01g28220, LOC_Os01g28290, LOC_Os01g28350, LOC_Os01g28370, LOC_Os01g28400, LOC_Os01g28410, LOC_Os01g28540,
LOC_Os01g28570, LOC_Os01g28580, LOC_Os01g28650, LOC_Os01g28710, LOC_Os01g28720, LOC_Os01g28790, LOC_Os01g28894, LOC_Os01g28910, LOC_Os01g28920, LOC_Os01g28930, LOC_Os01g28970, LOC_Os01g29030, LOC_Os01g29150, LOC_Os01g29210, LOC_Os01g29250, LOC_Os01g29390, LOC_Os01g29550, LOC_Os01g29580, LOC_Os01g29590, LOC_Os01g29600, LOC_Os01g29690, LOC_Os01g29710, LOC_Os01g29760, LOC_Os01g29790, LOC_Os01g29820,
LOC_Os01g29830, LOC_Os01g31090, LOC_Os01g31140, LOC_Os01g31170, LOC_Os01g31190, LOC_Os01g31310, LOC_Os01g31360, LOC_Os01g31450, LOC_Os01g31480, LOC_Os01g31570, LOC_Os01g31629, LOC_Os01g31760, LOC_Os01g31780, LOC_Os01g31810, LOC_Os01g31820, LOC_Os01g31830, LOC_Os01g31860, LOC_Os01g31890, LOC_Os01g31910, LOC_Os01g31920, LOC_Os01g32000, LOC_Os01g32140, LOC_Os01g32170, LOC_Os01g32380, LOC_Os01g32410,
LOC_Os01g32430, LOC_Os01g32460, LOC_Os01g32550, LOC_Os01g32710, LOC_Os01g32760, LOC_Os01g32860, LOC_Os01g32890, LOC_Os01g32920, LOC_Os01g32940, LOC_Os01g32950, LOC_Os01g32964, LOC_Os01g32980, LOC_Os01g32990, LOC_Os01g33070, LOC_Os01g33360, LOC_Os01g33400, LOC_Os01g33410, LOC_Os01g33450, LOC_Os01g33480, LOC_Os01g33490, LOC_Os01g33630, LOC_Os01g33650, LOC_Os01g33784, LOC_Os01g33830, LOC_Os01g33869,
LOC_Os01g33900, LOC_Os01g33940, LOC_Os01g33980, LOC_Os01g34010, LOC_Os01g34030, LOC_Os01g34060, LOC_Os01g34080, LOC_Os01g34090, LOC_Os01g34110, LOC_Os01g34130, LOC_Os01g34180, LOC_Os01g34190, LOC_Os01g34200, LOC_Os01g34230, LOC_Os01g34260, LOC_Os01g34310, LOC_Os01g34330, LOC_Os01g34390, LOC_Os01g34410, LOC_Os01g34420, LOC_Os01g34460, LOC_Os01g34470, LOC_Os01g34480, LOC_Os01g34490, LOC_Os01g34520,
LOC_Os01g34530, LOC_Os01g34610, LOC_Os01g34614, LOC_Os01g34670, LOC_Os01g34710, LOC_Os01g34810, LOC_Os01g34900, LOC_Os01g34940, LOC_Os01g34970, LOC_Os01g34980, LOC_Os01g35110, LOC_Os01g35149, LOC_Os01g35170, LOC_Os01g35184, LOC_Os01g35230, LOC_Os01g35270, LOC_Os01g35310, LOC_Os01g35370, LOC_Os01g35430, LOC_Os01g35530, LOC_Os01g35560, LOC_Os01g35590, LOC_Os01g35720, LOC_Os01g35760, LOC_Os01g35789,
LOC_Os01g35810, LOC_Os01g35830, LOC_Os01g35840, LOC_Os01g35850, LOC_Os01g35880, LOC_Os01g35910, LOC_Os01g35950, LOC_Os01g35960, LOC_Os01g35990, LOC_Os01g36064, LOC_Os01g36090, LOC_Os01g36110, LOC_Os01g36120, LOC_Os01g36130, LOC_Os01g36200, LOC_Os01g36229, LOC_Os01g36270, LOC_Os01g36340, LOC_Os01g36380, LOC_Os01g36390, LOC_Os01g36410, LOC_Os01g36440, LOC_Os01g36460, LOC_Os01g36530, LOC_Os01g36540,
LOC_Os01g36570, LOC_Os01g36600, LOC_Os01g36610, LOC_Os01g36630, LOC_Os01g36690, LOC_Os01g36772, LOC_Os01g36790, LOC_Os01g36810, LOC_Os01g36830, LOC_Os01g36840, LOC_Os01g36860, LOC_Os01g36870, LOC_Os01g36930, LOC_Os01g37040, LOC_Os01g37090, LOC_Os01g37180, LOC_Os01g37200, LOC_Os01g37220, LOC_Os01g37260, LOC_Os01g37310, LOC_Os01g37340, LOC_Os01g37370, LOC_Os01g37380, LOC_Os01g37390, LOC_Os01g37400,
LOC_Os01g37410, LOC_Os01g37480, LOC_Os01g37510, LOC_Os01g37550, LOC_Os01g37600, LOC_Os01g37610, LOC_Os01g37720, LOC_Os01g37790, LOC_Os01g37800, LOC_Os01g37810, LOC_Os01g37820, LOC_Os01g37825, LOC_Os01g37842, LOC_Os01g37850, LOC_Os01g37880, LOC_Os01g37900, LOC_Os01g37920, LOC_Os01g37950, LOC_Os01g37970, LOC_Os01g38000, LOC_Os01g38030, LOC_Os01g38040, LOC_Os01g38090, LOC_Os01g38100, LOC_Os01g38180,
LOC_Os01g38290, LOC_Os01g38310, LOC_Os01g38440, LOC_Os01g38550, LOC_Os01g38580, LOC_Os01g38620, LOC_Os01g38660, LOC_Os01g38690, LOC_Os01g38700, LOC_Os01g38710, LOC_Os01g38750, LOC_Os01g38860, LOC_Os01g38890, LOC_Os01g38910, LOC_Os01g38950, LOC_Os01g38960, LOC_Os01g38970, LOC_Os01g39040, LOC_Os01g39070, LOC_Os01g39080, LOC_Os01g39100, LOC_Os01g39120, LOC_Os01g39134, LOC_Os01g39136, LOC_Os01g39150,
LOC_Os01g39220, LOC_Os01g39250, LOC_Os01g39270, LOC_Os01g39280, LOC_Os01g39320, LOC_Os01g39350, LOC_Os01g39464, LOC_Os01g39590, LOC_Os01g39670, LOC_Os01g39690, LOC_Os01g39700, LOC_Os01g39760, LOC_Os01g39780, LOC_Os01g39800, LOC_Os01g39870, LOC_Os01g39950, LOC_Os01g39960, LOC_Os01g40000, LOC_Os01g40030, LOC_Os01g40050, LOC_Os01g40080, LOC_Os01g40094, LOC_Os01g40140, LOC_Os01g40240, LOC_Os01g40250,
LOC_Os01g40320, LOC_Os01g40390, LOC_Os01g40400, LOC_Os01g40410, LOC_Os01g40470, LOC_Os01g40499, LOC_Os01g40520, LOC_Os01g40540, LOC_Os01g40570, LOC_Os01g40600, LOC_Os01g40620, LOC_Os01g40640, LOC_Os01g40650, LOC_Os01g40670, LOC_Os01g40680, LOC_Os01g40690, LOC_Os01g40720, LOC_Os01g40820, LOC_Os01g40830, LOC_Os01g40940, LOC_Os01g40950, LOC_Os01g40980, LOC_Os01g40990, LOC_Os01g41020, LOC_Os01g41040,
LOC_Os01g41060, LOC_Os01g41110, LOC_Os01g41170, LOC_Os01g41210, LOC_Os01g41220, LOC_Os01g41230, LOC_Os01g41250, LOC_Os01g41260, LOC_Os01g41280, LOC_Os01g41290, LOC_Os01g41340, LOC_Os01g41400, LOC_Os01g41410, LOC_Os01g41550, LOC_Os01g41600, LOC_Os01g41700, LOC_Os01g41710, LOC_Os01g41720, LOC_Os01g41740, LOC_Os01g41760, LOC_Os01g41790, LOC_Os01g41820, LOC_Os01g41890, LOC_Os01g41900, LOC_Os01g41920,
LOC_Os01g41960, LOC_Os01g41970, LOC_Os01g42020, LOC_Os01g42040, LOC_Os01g42120, LOC_Os01g42140, LOC_Os01g42210, LOC_Os01g42220, LOC_Os01g42320, LOC_Os01g42370, LOC_Os01g42400, LOC_Os01g42410, LOC_Os01g42420, LOC_Os01g42440, LOC_Os01g42470, LOC_Os01g42480, LOC_Os01g42490, LOC_Os01g42500, LOC_Os01g42510, LOC_Os01g42540, LOC_Os01g42550, LOC_Os01g42600, LOC_Os01g42630, LOC_Os01g42640, LOC_Os01g42660,
LOC_Os01g42690, LOC_Os01g42710, LOC_Os01g42740, LOC_Os01g42800, LOC_Os01g42810, LOC_Os01g42840, LOC_Os01g42850, LOC_Os01g42870, LOC_Os01g42880, LOC_Os01g42909, LOC_Os01g42950, LOC_Os01g42960, LOC_Os01g42980, LOC_Os01g42990, LOC_Os01g43050, LOC_Os01g43060, LOC_Os01g43100, LOC_Os01g43130, LOC_Os01g43150, LOC_Os01g43170, LOC_Os01g43200, LOC_Os01g43210, LOC_Os01g43250, LOC_Os01g43260, LOC_Os01g43310,
LOC_Os01g43360, LOC_Os01g43390, LOC_Os01g43400, LOC_Os01g43440, LOC_Os01g43450, LOC_Os01g43470, LOC_Os01g43500, LOC_Os01g43510, LOC_Os01g43520, LOC_Os01g43530, LOC_Os01g43540, LOC_Os01g43560, LOC_Os01g43570, LOC_Os01g43630, LOC_Os01g43670, LOC_Os01g43690, LOC_Os01g43700, LOC_Os01g43790, LOC_Os01g43820, LOC_Os01g43860, LOC_Os01g43880, LOC_Os01g43890, LOC_Os01g43980, LOC_Os01g44000, LOC_Os01g44040,
LOC_Os01g44100, LOC_Os01g44110, LOC_Os01g44180, LOC_Os01g44190, LOC_Os01g44250, LOC_Os01g44270, LOC_Os01g44310, LOC_Os01g44320, LOC_Os01g44330, LOC_Os01g44350, LOC_Os01g44394, LOC_Os01g45000, LOC_Os01g45020, LOC_Os01g45040, LOC_Os01g45050, LOC_Os01g45060, LOC_Os01g45120, LOC_Os01g45130, LOC_Os01g45150, LOC_Os01g45260, LOC_Os01g45290, LOC_Os01g45310, LOC_Os01g45350, LOC_Os01g45390, LOC_Os01g45410,
LOC_Os01g45460, LOC_Os01g45540, LOC_Os01g45580, LOC_Os01g45620, LOC_Os01g45630, LOC_Os01g45640, LOC_Os01g45659, LOC_Os01g45750, LOC_Os01g45770, LOC_Os01g45780, LOC_Os01g45850, LOC_Os01g45940, LOC_Os01g45970, LOC_Os01g45990, LOC_Os01g46040, LOC_Os01g46090, LOC_Os01g46110, LOC_Os01g46200, LOC_Os01g46210, LOC_Os01g46230, LOC_Os01g46250, LOC_Os01g46300, LOC_Os01g46440, LOC_Os01g46554, LOC_Os01g46580,
LOC_Os01g46590, LOC_Os01g46650, LOC_Os01g46670, LOC_Os01g46680, LOC_Os01g46700, LOC_Os01g46710, LOC_Os01g46720, LOC_Os01g46780, LOC_Os01g46800, LOC_Os01g46830, LOC_Os01g46870, LOC_Os01g46890, LOC_Os01g46900, LOC_Os01g46920, LOC_Os01g47020, LOC_Os01g47050, LOC_Os01g47100, LOC_Os01g47190, LOC_Os01g47256, LOC_Os01g47270, LOC_Os01g47300, LOC_Os01g47310, LOC_Os01g47360, LOC_Os01g47420, LOC_Os01g47440,
LOC_Os01g47450, LOC_Os01g47480, LOC_Os01g47500, LOC_Os01g47570, LOC_Os01g47610, LOC_Os01g47620, LOC_Os01g47630, LOC_Os01g47650, LOC_Os01g47670, LOC_Os01g47690, LOC_Os01g47780, LOC_Os01g47880, LOC_Os01g47890, LOC_Os01g47910, LOC_Os01g48070, LOC_Os01g48080, LOC_Os01g48140, LOC_Os01g48150, LOC_Os01g48170, LOC_Os01g48190, LOC_Os01g48210, LOC_Os01g48220, LOC_Os01g48230, LOC_Os01g48260, LOC_Os01g48290,
LOC_Os01g48446, LOC_Os01g48540, LOC_Os01g48650, LOC_Os01g48700, LOC_Os01g48770, LOC_Os01g48780, LOC_Os01g48810, LOC_Os01g48950, LOC_Os01g49010, LOC_Os01g49060, LOC_Os01g49070, LOC_Os01g49080, LOC_Os01g49110, LOC_Os01g49150, LOC_Os01g49154, LOC_Os01g49180, LOC_Os01g49190, LOC_Os01g49250, LOC_Os01g49270, LOC_Os01g49290, LOC_Os01g49330, LOC_Os01g49350, LOC_Os01g49360, LOC_Os01g49420, LOC_Os01g49440,
LOC_Os01g49460, LOC_Os01g49480, LOC_Os01g49670, LOC_Os01g49680, LOC_Os01g49770, LOC_Os01g49780, LOC_Os01g49790, LOC_Os01g49810, LOC_Os01g49870, LOC_Os01g49890, LOC_Os01g49900, LOC_Os01g49960, LOC_Os01g49970, LOC_Os01g50032, LOC_Os01g50040, LOC_Os01g50060, LOC_Os01g50100, LOC_Os01g50140, LOC_Os01g50160, LOC_Os01g50230, LOC_Os01g50450, LOC_Os01g50490, LOC_Os01g50560, LOC_Os01g50590, LOC_Os01g50650,
LOC_Os01g50730, LOC_Os01g50740, LOC_Os01g50820, LOC_Os01g50849, LOC_Os01g50880, LOC_Os01g50934, LOC_Os01g50970, LOC_Os01g51030, LOC_Os01g51060, LOC_Os01g51170, LOC_Os01g51190, LOC_Os01g51230, LOC_Os01g51270, LOC_Os01g51370, LOC_Os01g51390, LOC_Os01g51430, LOC_Os01g51440, LOC_Os01g51480, LOC_Os01g51530, LOC_Os01g51560, LOC_Os01g51590, LOC_Os01g51620, LOC_Os01g51634, LOC_Os01g51650, LOC_Os01g51660,
LOC_Os01g51690, LOC_Os01g51700, LOC_Os01g51720, LOC_Os01g51730, LOC_Os01g51770, LOC_Os01g51810, LOC_Os01g51904, LOC_Os01g51950, LOC_Os01g52020, LOC_Os01g52050, LOC_Os01g52060, LOC_Os01g52080, LOC_Os01g52090, LOC_Os01g52250, LOC_Os01g52260, LOC_Os01g52390, LOC_Os01g52400, LOC_Os01g52430, LOC_Os01g52440, LOC_Os01g52490, LOC_Os01g52590, LOC_Os01g52594, LOC_Os01g52630, LOC_Os01g52670, LOC_Os01g52780,
LOC_Os01g52810, LOC_Os01g52820, LOC_Os01g52864, LOC_Os01g52880, LOC_Os01g52910, LOC_Os01g52960, LOC_Os01g52970, LOC_Os01g53060, LOC_Os01g53100, LOC_Os01g53140, LOC_Os01g53170, LOC_Os01g53180, LOC_Os01g53190, LOC_Os01g53220, LOC_Os01g53230, LOC_Os01g53240, LOC_Os01g53250, LOC_Os01g53280, LOC_Os01g53294, LOC_Os01g53340, LOC_Os01g53360, LOC_Os01g53370, LOC_Os01g53440, LOC_Os01g53450, LOC_Os01g53460,
LOC_Os01g53500, LOC_Os01g53610, LOC_Os01g53630, LOC_Os01g53650, LOC_Os01g53720, LOC_Os01g53750, LOC_Os01g53760, LOC_Os01g53800, LOC_Os01g53810, LOC_Os01g53820, LOC_Os01g53830, LOC_Os01g53840, LOC_Os01g53850, LOC_Os01g53860, LOC_Os01g53920, LOC_Os01g53940, LOC_Os01g54000, LOC_Os01g54020, LOC_Os01g54030, LOC_Os01g54190, LOC_Os01g54230, LOC_Os01g54250, LOC_Os01g54340, LOC_Os01g54360, LOC_Os01g54370,
LOC_Os01g54380, LOC_Os01g54390, LOC_Os01g54460, LOC_Os01g54530, LOC_Os01g54540, LOC_Os01g54600, LOC_Os01g54630, LOC_Os01g54640, LOC_Os01g54680, LOC_Os01g54714, LOC_Os01g54750, LOC_Os01g54770, LOC_Os01g54784, LOC_Os01g54860, LOC_Os01g54870, LOC_Os01g54900, LOC_Os01g54910, LOC_Os01g54960, LOC_Os01g54980, LOC_Os01g55010, LOC_Os01g55020, LOC_Os01g55070, LOC_Os01g55090, LOC_Os01g55094, LOC_Os01g55120,
LOC_Os01g55130, LOC_Os01g55220, LOC_Os01g55250, LOC_Os01g55280, LOC_Os01g55290, LOC_Os01g55300, LOC_Os01g55580, LOC_Os01g55620, LOC_Os01g55650, LOC_Os01g55660, LOC_Os01g55720, LOC_Os01g55730, LOC_Os01g55740, LOC_Os01g55799, LOC_Os01g55840, LOC_Os01g55850, LOC_Os01g55880, LOC_Os01g55890, LOC_Os01g55900, LOC_Os01g55910, LOC_Os01g55920, LOC_Os01g55960, LOC_Os01g55974, LOC_Os01g56020, LOC_Os01g56090,
LOC_Os01g56100, LOC_Os01g56110, LOC_Os01g56120, LOC_Os01g56130, LOC_Os01g56140, LOC_Os01g56150, LOC_Os01g56160, LOC_Os01g56170, LOC_Os01g56180, LOC_Os01g56190, LOC_Os01g56210, LOC_Os01g56235, LOC_Os01g56240, LOC_Os01g56310, LOC_Os01g56370, LOC_Os01g56420, LOC_Os01g56430, LOC_Os01g56480, LOC_Os01g56560, LOC_Os01g56590, LOC_Os01g56620, LOC_Os01g56640, LOC_Os01g56670, LOC_Os01g56700, LOC_Os01g56720,
LOC_Os01g56860, LOC_Os01g56870, LOC_Os01g56910, LOC_Os01g56930, LOC_Os01g56969, LOC_Os01g56990, LOC_Os01g57082, LOC_Os01g57280, LOC_Os01g57294, LOC_Os01g57310, LOC_Os01g57324, LOC_Os01g57370, LOC_Os01g57410, LOC_Os01g57440, LOC_Os01g57450, LOC_Os01g57460, LOC_Os01g57480, LOC_Os01g57510, LOC_Os01g57530, LOC_Os01g57540, LOC_Os01g57550, LOC_Os01g57580, LOC_Os01g57590, LOC_Os01g57620, LOC_Os01g57630,
LOC_Os01g57660, LOC_Os01g57790, LOC_Os01g57900, LOC_Os01g57910, LOC_Os01g58080, LOC_Os01g58160, LOC_Os01g58170, LOC_Os01g58220, LOC_Os01g58230, LOC_Os01g58270, LOC_Os01g58350, LOC_Os01g58390, LOC_Os01g58400, LOC_Os01g58410, LOC_Os01g58470, LOC_Os01g58510, LOC_Os01g58610, LOC_Os01g58650, LOC_Os01g58700, LOC_Os01g58750, LOC_Os01g58754, LOC_Os01g58770, LOC_Os01g58780, LOC_Os01g58850, LOC_Os01g58870,
LOC_Os01g58880, LOC_Os01g58980, LOC_Os01g58990, LOC_Os01g59009, LOC_Os01g59030, LOC_Os01g59050, LOC_Os01g59060, LOC_Os01g59070, LOC_Os01g59080, LOC_Os01g59090, LOC_Os01g59110, LOC_Os01g59130, LOC_Os01g59160, LOC_Os01g59170, LOC_Os01g59240, LOC_Os01g59265, LOC_Os01g59310, LOC_Os01g59320, LOC_Os01g59340, LOC_Os01g59360, LOC_Os01g59370, LOC_Os01g59390, LOC_Os01g59430, LOC_Os01g59480, LOC_Os01g59510,
LOC_Os01g59520, LOC_Os01g59610, LOC_Os01g59630, LOC_Os01g59710, LOC_Os01g59720, LOC_Os01g59730, LOC_Os01g59750, LOC_Os01g59770, LOC_Os01g59790, LOC_Os01g59940, LOC_Os01g59950, LOC_Os01g59970, LOC_Os01g59990, LOC_Os01g60000, LOC_Os01g60050, LOC_Os01g60080, LOC_Os01g60090, LOC_Os01g60150, LOC_Os01g60160, LOC_Os01g60170, LOC_Os01g60180, LOC_Os01g60190, LOC_Os01g60250, LOC_Os01g60389, LOC_Os01g60430,
LOC_Os01g60450, LOC_Os01g60480, LOC_Os01g60500, LOC_Os01g60549, LOC_Os01g60569, LOC_Os01g60610, LOC_Os01g60630, LOC_Os01g60650, LOC_Os01g60660, LOC_Os01g60670, LOC_Os01g60690, LOC_Os01g60710, LOC_Os01g60750, LOC_Os01g60760, LOC_Os01g60780, LOC_Os01g60790, LOC_Os01g60800, LOC_Os01g60890, LOC_Os01g60920, LOC_Os01g61000, LOC_Os01g61044, LOC_Os01g61110, LOC_Os01g61170, LOC_Os01g61210, LOC_Os01g61220,
LOC_Os01g61250, LOC_Os01g61260, LOC_Os01g61300, LOC_Os01g61310, LOC_Os01g61320, LOC_Os01g61350, LOC_Os01g61400, LOC_Os01g61410, LOC_Os01g61420, LOC_Os01g61430, LOC_Os01g61450, LOC_Os01g61520, LOC_Os01g61530, LOC_Os01g61540, LOC_Os01g61550, LOC_Os01g61630, LOC_Os01g61680, LOC_Os01g61690, LOC_Os01g61700, LOC_Os01g61814, LOC_Os01g61830, LOC_Os01g61870, LOC_Os01g61930, LOC_Os01g61960, LOC_Os01g62020

Regulon: LOC_Os09g13940 targets
